Pyruvate fermentation in Mucilaginibacter paludis DSM 18603

Class: Fermentation. Proteins placed by automatic annotation (unreviewed entries).

Sub-pathway: formate from pyruvate
Step 1 of 1: formate C-acetyltransferase (EC 2.3.1.54). Genes: Mucpa_2825 (H1Y8R4)
  formate + acetyl-CoA = pyruvate + CoA [RHEA:11844]
